Sulfoquinovose metabolism - Acidocella sp. MX-AZ03
KEGG pathway acim00566
Organism: Acidocella sp. MX-AZ03 (Prokaryotes > Bacteria > Alphaproteobacteria > Acidocella)
The steps and any description are KEGG's general ones. This genome's genes are matched to them by orthology.

[Reactions]
  6-Deoxy-6-sulfo-D-fructose 1-phosphate => (2S)-3-Sulfolactaldehyde. 6-Deoxy-6-sulfo-D-fructose 1-phosphate <=> Glycerone phosphate + (2S)-3-Sulfolactaldehyde (R10760, EC 4.1.2.57). Catalysed by sulfofructosephosphate aldolase: GT370_00495, GT370_14690.
  Links (S)-3-Sulfolactate and 3-Sulfopyruvate. (S)-3-Sulfolactate + NAD+ <=> 3-Sulfopyruvate + NADH + H+ (R05693, EC 1.1.1.310). Catalysed by (S)-sulfolactate dehydrogenase: GT370_19975.
  (2R)-3-Sulfolactate <=> 3-Sulfopyruvate. (2R)-3-Sulfolactate + NAD+ <=> 3-Sulfopyruvate + NADH + H+ (R07136, EC 1.1.1.37). Catalysed by malate dehydrogenase: GT370_17395.
  Links (2R)-3-Sulfolactate and 3-Sulfopyruvate. (2R)-3-Sulfolactate + NADP+ <=> 3-Sulfopyruvate + NADPH + H+ (R07137, EC 1.1.1.338). Catalysed by (2R)-3-sulfolactate dehydrogenase (NADP+): GT370_19980.
  Links (2R)-3-Sulfolactate and Pyruvate. (2R)-3-Sulfolactate <=> Pyruvate + HSO3- (R07633, EC 4.4.1.24). Catalysed by (2R)-sulfolactate sulfo-lyase subunit alpha: GT370_20030.

[Other genes on the map]
  GT370_19905: alpha-glucosidase [K15922; EC 3.2.1.199]
